Gut microbiome atlas model msp_1644: One carbon pool by folate
Organism: unclassified Ruminococcaceae (metagenomic species pangenome msp_1644)
7 reactions.
The model file names no subsystems; reactions are grouped by the subsystem or pathway that their identifiers have in BiGG, VMH, KEGG or MetaCyc, so a group may be only a fragment of its pathway.

- NADP + 5-10-Methylenetetrahydrofolate <=> NADPH + 5-10-Methenyltetrahydrofolate in the cytosol. 5,10-methylenetetrahydrofolate:NADP+ oxidoreductase (EC 1.5.1.5), no gene assigned.
- H2O + 5-10-Methenyltetrahydrofolate <=> H+ + 10-Formyltetrahydrofolate in the cytosol. 5,10-Methenyltetrahydrofolate 5-hydrolase(decyclizing) (EC 3.5.4.9, 6.3.4.3), no gene assigned.
- H2O + 5-10-Methenyltetrahydrofolate + GAR => 2 H+ + Tetrahydrofolate + N-Formyl-GAR in the cytosol. rxn03005 (EC 2.1.2.2), no gene assigned.
- ATP + Formate + Tetrahydrofolate => ADP + Phosphate + 10-Formyltetrahydrofolate in the cytosol. Formate:tetrahydrofolate ligase (ADP-forming) (EC 3.5.4.9, 6.3.4.3), no gene assigned.
- 2 NAD + Tetrahydrofolate <=> 2 NADH + 2 H+ + Folate in the cytosol. 5,6,7,8-Tetrahydrofolate:NAD+ oxidoreductase (EC 1.5.1.3), no gene assigned.
- NADPH + H+ + 5-10-Methylenetetrahydrofolate => NADP + 5-Methyltetrahydrofolate in the cytosol. 5-methyltetrahydrofolate:NADP+ oxidoreductase (EC 1.5.1.20, 1.7.99.5), no gene assigned.
- NADH + H+ + 5-10-Methylenetetrahydrofolate => NAD + 5-Methyltetrahydrofolate in the cytosol. 5-methyltetrahydrofolate:NAD+ oxidoreductase (EC 1.5.1.20), no gene assigned.